Organism: Wenzhouxiangella marina. Proteins placed by automatic annotation (unreviewed entries).

Sub-pathway: acetoacetate from (S)-3-hydroxy-3-methylglutaryl-CoA
Step 1 of 1: hydroxymethylglutaryl-CoA lyase (EC 4.1.3.4). Genes: WM2015_2205 (A0A0K0XY09)
  (3S)-3-hydroxy-3-methylglutaryl-CoA = acetoacetate + acetyl-CoA [RHEA:24404]

Pathway: (S)-3-hydroxy-3-methylglutaryl-CoA degradation (metabolic intermediate metabolism) in Wenzhouxiangella marina.
